Organism: Chinchilla lanigera
Source: Rat Genome Database Pathway Ontology annotations
Evidence codes: ISO sequence orthology

Genes annotated directly (15):
- Nbn (nibrin): ISO PMID:20690856
- Xrcc3 (X-ray repair cross complementing 3): ISO PMID:20690856
- Xrcc2 (X-ray repair cross complementing 2): ISO PMID:20690856
- Rad51d (RAD51 paralog D): ISO PMID:20690856
- Dna2 (DNA replication helicase/nuclease 2): ISO PMID:20690856
- Rad51 (RAD51 recombinase): ISO PMID:20690856
- Blm (BLM RecQ like helicase): ISO PMID:20690856
- Brca2 (BRCA2 DNA repair associated): ISO PMID:20690856
- Rad51b (RAD51 paralog B): ISO PMID:20690856
- Rad51c (RAD51 paralog C): ISO PMID:20690856
- Rbbp8 (RB binding protein 8, endonuclease): ISO PMID:24326623
- Brca1 (BRCA1 DNA repair associated): ISO PMID:16498454
- Rad54b (RAD54 homolog B): ISO PMID:20690856
- Exo1 (exonuclease 1): ISO PMID:20690856
- Rad50 (RAD50 double strand break repair protein): ISO PMID:16498454

Pathway: homologous recombination pathway of double-strand break repair
A specific pathway for repair of double-strand breaks. It is involved in repair of breaks induced by damaging agents or generated during meiotic recombination.
Identifier: PW:0000202
Synonyms: HR pathway of double-strand break repair
Parent terms: is a double-strand DNA repair pathway
